ecModel_batch_curated (Yeast-Species-GEMs, ec_Lachancea_thermotolerans_GEM): Phosphonate and phosphinate metabolism
Organism: Lachancea thermotolerans
17 reactions and 3 genes.

1. phosphoethanolamine cytidyltransferase, EC 2.7.7.14
   CTP + H+ + O-phosphoethanolamine → CDP-ethanolamine + diphosphate  (cytoplasm)
   Genes: ECT1

2. ethanolaminephosphotransferase (1-16:0, 2-16:1), ER membrane, EC 2.7.8.1, 2.7.8.2
   diglyceride (1-16:0, 2-16:1) + CDP-ethanolamine → H+ + CMP + phosphatidylethanolamine (1-16:0, 2-16:1)  (endoplasmic reticulum membrane)
   Genes: EPT1

3. ethanolaminephosphotransferase (1-16:1, 2-16:1), ER membrane, EC 2.7.8.1, 2.7.8.2
   diglyceride (1-16:1, 2-16:1) + CDP-ethanolamine → H+ + CMP + phosphatidylethanolamine (1-16:1, 2-16:1)  (endoplasmic reticulum membrane)
   Genes: EPT1

4. ethanolaminephosphotransferase (1-18:0, 2-16:1), ER membrane, EC 2.7.8.1, 2.7.8.2
   diglyceride (1-18:0, 2-16:1) + CDP-ethanolamine → H+ + CMP + phosphatidylethanolamine (1-18:0, 2-16:1)  (endoplasmic reticulum membrane)
   Genes: EPT1

5. ethanolaminephosphotransferase (1-18:1, 2-16:1), ER membrane, EC 2.7.8.1, 2.7.8.2
   diglyceride (1-18:1, 2-16:1) + CDP-ethanolamine → H+ + CMP + phosphatidylethanolamine (1-18:1, 2-16:1)  (endoplasmic reticulum membrane)
   Genes: EPT1

6. ethanolaminephosphotransferase (1-16:0, 2-18:1), ER membrane, EC 2.7.8.1, 2.7.8.2
   diglyceride (1-16:0, 2-18:1) + CDP-ethanolamine → H+ + CMP + phosphatidylethanolamine (1-16:0, 2-18:1)  (endoplasmic reticulum membrane)
   Genes: EPT1

7. ethanolaminephosphotransferase (1-16:1, 2-18:1), ER membrane, EC 2.7.8.1, 2.7.8.2
   diglyceride (1-16:1, 2-18:1) + CDP-ethanolamine → H+ + CMP + phosphatidylethanolamine (1-16:1, 2-18:1)  (endoplasmic reticulum membrane)
   Genes: EPT1

8. ethanolaminephosphotransferase (1-18:0, 2-18:1), ER membrane, EC 2.7.8.1, 2.7.8.2
   diglyceride (1-18:0, 2-18:1) + CDP-ethanolamine → H+ + CMP + phosphatidylethanolamine (1-18:0, 2-18:1)  (endoplasmic reticulum membrane)
   Genes: EPT1

9. ethanolaminephosphotransferase (1-18:1, 2-18:1), ER membrane, EC 2.7.8.1, 2.7.8.2
   diglyceride (1-18:1, 2-18:1) + CDP-ethanolamine → H+ + CMP + phosphatidylethanolamine (1-18:1, 2-18:1)  (endoplasmic reticulum membrane)
   Genes: EPT1

10. cholinephosphotransferase (1-16:0, 2-16:1), ER membrane, EC 2.7.8.1, 2.7.8.2
   diglyceride (1-16:0, 2-16:1) + CDP-choline → H+ + CMP + phosphatidylcholine (1-16:0, 2-16:1)  (endoplasmic reticulum membrane)
   Genes: EPT1 or CPT1

11. cholinephosphotransferase (1-16:1, 2-16:1), ER membrane, EC 2.7.8.1, 2.7.8.2
   diglyceride (1-16:1, 2-16:1) + CDP-choline → H+ + CMP + phosphatidylcholine (1-16:1, 2-16:1)  (endoplasmic reticulum membrane)
   Genes: EPT1 or CPT1

12. cholinephosphotransferase (1-18:0, 2-16:1), ER membrane, EC 2.7.8.1, 2.7.8.2
   diglyceride (1-18:0, 2-16:1) + CDP-choline → H+ + CMP + phosphatidylcholine (1-18:0, 2-16:1)  (endoplasmic reticulum membrane)
   Genes: EPT1 or CPT1

13. cholinephosphotransferase (1-18:1, 2-16:1), ER membrane, EC 2.7.8.1, 2.7.8.2
   diglyceride (1-18:1, 2-16:1) + CDP-choline → H+ + CMP + phosphatidylcholine (1-18:1, 2-16:1)  (endoplasmic reticulum membrane)
   Genes: EPT1 or CPT1

14. cholinephosphotransferase (1-16:0, 2-18:1), ER membrane, EC 2.7.8.1, 2.7.8.2
   diglyceride (1-16:0, 2-18:1) + CDP-choline → H+ + CMP + phosphatidylcholine (1-16:0, 2-18:1)  (endoplasmic reticulum membrane)
   Genes: EPT1 or CPT1

15. cholinephosphotransferase (1-16:1, 2-18:1), ER membrane, EC 2.7.8.1, 2.7.8.2
   diglyceride (1-16:1, 2-18:1) + CDP-choline → H+ + CMP + phosphatidylcholine (1-16:1, 2-18:1)  (endoplasmic reticulum membrane)
   Genes: EPT1 or CPT1

16. cholinephosphotransferase (1-18:0, 2-18:1), ER membrane, EC 2.7.8.1, 2.7.8.2
   diglyceride (1-18:0, 2-18:1) + CDP-choline → H+ + CMP + phosphatidylcholine (1-18:0, 2-18:1)  (endoplasmic reticulum membrane)
   Genes: EPT1 or CPT1

17. cholinephosphotransferase (1-18:1, 2-18:1), ER membrane, EC 2.7.8.1, 2.7.8.2
   diglyceride (1-18:1, 2-18:1) + CDP-choline → H+ + CMP + phosphatidylcholine (1-18:1, 2-18:1)  (endoplasmic reticulum membrane)
   Genes: EPT1 or CPT1